Organism: Pedobacter africanus. Proteins placed by automatic annotation (unreviewed entries).

Sub-pathway: L-tryptophan from chorismate
Step 2 of 5: anthranilate phosphoribosyltransferase (EC 2.4.2.18). Genes: trpD (SAMN04488524_0521, A0A1W1ZA51)
  N-(5-phospho-beta-D-ribosyl)anthranilate + diphosphate = 5-phospho-alpha-D-ribose 1-diphosphate + anthranilate [RHEA:11768]
Step 3 of 5: phosphoribosylanthranilate isomerase (EC 5.3.1.24). Genes: trpF (SAMN04488524_0520, A0A1W1ZA30)
  N-(5-phospho-beta-D-ribosyl)anthranilate = 1-(2-carboxyphenylamino)-1-deoxy-D-ribulose 5-phosphate [RHEA:21540]
Step 4 of 5: indole-3-glycerol-phosphate synthase (EC 4.1.1.48). Genes: trpC (SAMN04488524_1981, A0A1W2B6Q0)
  1-(2-carboxyphenylamino)-1-deoxy-D-ribulose 5-phosphate + H(+) = (1S,2R)-1-C-(indol-3-yl)glycerol 3-phosphate + CO2 + H2O [RHEA:23476]
Step 5 of 5: tryptophan synthase (EC 4.2.1.20). Genes: trpA (SAMN04488524_0518, A0A1W1ZA64), trpB (SAMN04488524_0519, A0A1W1ZAN4)
  (1S,2R)-1-C-(indol-3-yl)glycerol 3-phosphate + L-serine = D-glyceraldehyde 3-phosphate + L-tryptophan + H2O [RHEA:10532]

Pathway: L-tryptophan biosynthesis (amino-acid biosynthesis) in Pedobacter africanus.
